Lipid metabolism > glycerolipid biosynthesis > phosphatidylcholine > phospho-base N-methyltransferase
Vanilla planifolia, MapMan bin assignment (PLAZA 5.0)

Identifier: 5.2.5.1
Parent bin: Lipid metabolism > glycerolipid biosynthesis > phosphatidylcholine

Genes assigned to this bin (2):
- HPP92_008161
- HPP92_008209
